Xylan Metabolism in Aquimarina latercula DSM 2041
Subsystem of EMBL GEMs Aquimarina latercula DSM 2041, a genome-scale metabolic model of Aquimarina latercula DSM 2041. It holds 4 reactions and 2 genes.
The model file names no subsystems; reactions are grouped by the subsystem or pathway that their identifiers have in BiGG, VMH, KEGG or MetaCyc, so a group may be only a fragment of its pathway.

- H2O + Xylan (12 backbone units, 3 glcur side chain) -> Xylan (4 backbone units, 1 glcur side chain) + Xylan (8 backbone units, 2 glcur side chain) in the extracellular space. Xylanase (endo-acting) (extracellular), encoded by WP_051336248.1.
- H2O + Xylan (8 backbone units, 2 glcur side chain) -> 2 Xylan (4 backbone units, 1 glcur side chain) in the extracellular space. Xylanase (endo-acting) (extracellular), encoded by WP_051336248.1.
- 2 H2O + Xylotriose <-> 3 D-Xylose in the cytosol. Exo-xylosidase, encoded by WP_027394951.1.
- H2O + Xylobiose <-> 2 D-Xylose in the cytosol. Exo-xylosidase, encoded by WP_027394951.1.